Cobalamine/B12 biosynthesis in Inhella inkyongensis IMCC1713

Genome GCF_005952805.1 (Betaproteobacteria); 9 of 24 orthologous groups present.

- CysG, Uroporphyrinogen-III C-methyltransferase (COG0007; EC 2.1.1.107): FF090_RS04350 (WP_138855561.1, 313 aa), FF090_RS14510 (WP_138857401.1, 254 aa)
  uroporphyrinogen III + 2 S-adenosyl-L-methionine = precorrin-2 + 2 S-adenosyl-L-homocysteine + H(+)
- BtuR, ATP:corrinoid adenosyltransferase (COG2109; EC 2.5.1.17): FF090_RS04100 (WP_138855513.1, 189 aa)
  (1) 2 cob(II)alamin + reduced [electron-transfer flavoprotein] + 2 ATP = 2 adenosylcob(III)alamin + 2 triphosphate + oxidized [electron-transfer flavoprotein] + 3 H(+). (2) 2 cob(II)yrinate a,c diamide + reduced [electron-transfer flavoprotein] + 2 ATP = 2 adenosylcob(III)yrinate a,c-diamide + 2 triphosphate + oxidized [electron-transfer flavoprotein] + 3 H(+)
- PduO, Cob(II)alamin adenosyltransferase (COG2096; EC 2.5.1.17): FF090_RS00580 (WP_138854879.1, 204 aa)
  (1) 2 cob(II)alamin + reduced [electron-transfer flavoprotein] + 2 ATP = 2 adenosylcob(III)alamin + 2 triphosphate + oxidized [electron-transfer flavoprotein] + 3 H(+). (2) 2 cob(II)yrinate a,c diamide + reduced [electron-transfer flavoprotein] + 2 ATP = 2 adenosylcob(III)yrinate a,c-diamide + 2 triphosphate + oxidized [electron-transfer flavoprotein] + 3 H(+)
- CobQ, Cobyric acid synthase (COG1492; EC 6.3.5.10): FF090_RS04125 (WP_138855518.1, 490 aa)
  adenosylcob(III)yrinate a,c-diamide + 4 L-glutamine + 4 ATP + 4 H2O = adenosylcob(III)yrate + 4 L-glutamate + 4 ADP + 4 phosphate + 4 H(+)
- CbiB, Cobalamin biosynthesis protein CobD/CbiB (COG1270; EC 6.3.1.10): FF090_RS04115 (WP_138855516.1, 305 aa), FF090_RS08815 (WP_138856370.1, 329 aa)
  (1) (R)-1-aminopropan-2-yl phosphate + adenosylcob(III)yrate + ATP = adenosylcob(III)inamide phosphate + ADP + phosphate + H(+). (2) (R)-1-aminopropan-2-ol + adenosylcob(III)yrate + ATP = adenosylcob(III)inamide + ADP + phosphate + H(+)
- CobU, Adenosyl cobinamide kinase/adenosyl cobinamide phosphate guanylyltransferase (COG2087; EC 2.7.7.62;EC 2.7.1.156): FF090_RS04080 (WP_138858280.1, 181 aa)
  adenosylcob(III)inamide phosphate + GTP + H(+) = adenosylcob(III)inamide-GDP + diphosphate; (1) adenosylcob(III)inamide + GTP = adenosylcob(III)inamide phosphate + GDP + H(+). (2) adenosylcob(III)inamide + ATP = adenosylcob(III)inamide phosphate + ADP + H(+)
- CobS, Cobalamin synthase CobS (adenosylcobinamide-GDP ribazoletransferase) (COG0368; EC 2.7.8.26): FF090_RS04140 (WP_221304963.1, 260 aa)
  (1) alpha-ribazole + adenosylcob(III)inamide-GDP = adenosylcob(III)alamin + GMP + H(+). (2) alpha-ribazole 5'-phosphate + adenosylcob(III)inamide-GDP = adenosylcob(III)alamin 5'-phosphate + GMP + H(+)
- SirB, Sirohydrochlorin ferrochelatase (COG2138; EC 4.99.1.3): FF090_RS09835 (WP_138856552.1, 124 aa)
  (1) Co-sirohydrochlorin + 2 H(+) = sirohydrochlorin + Co(2+). (2) Co-precorrin-2 + 3 H(+) = precorrin-2 + Co(2+)
- CobT, NaMN:DMB phosphoribosyltransferase (COG2038; EC 2.4.2.21): FF090_RS04130 (WP_138855519.1, 346 aa), FF090_RS15885 (WP_138857650.1, 378 aa)
  5,6-dimethylbenzimidazole + nicotinate beta-D-ribonucleotide = alpha-ribazole 5'-phosphate + nicotinate + H(+)
Not found in this genome: CobF (COG2243), CobJ (COG1010), CobM (COG2875), CobK (COG2099), CobL (COG2241), CobL (COG2242), CobH (COG2082), CobB (COG1797), CobN (COG1429), CobT2 (COG4547), CobY (COG2266), CbiK (COG4822), CbiG (COG2073), CbiD (COG1903), CbiZ (COG1865)
